Organism: Quercus lobata
Source: MapMan bin assignment (PLAZA 5.0)

Genes assigned to this bin (1):
- QL02p065039

MapMan bin: Protein biosynthesis > ribosome biogenesis > small ribosomal subunit (SSU) > SSU processome > pre-40S ribosomal subunit nuclear assembly > assembly factor (ENP1)
Identifier: 17.1.3.2.1.5
Parent bin: Protein biosynthesis > ribosome biogenesis > small ribosomal subunit (SSU) > SSU processome > pre-40S ribosomal subunit nuclear assembly
